Organism: Calamus simplicifolius
Source: MapMan bin assignment (PLAZA 5.0)

Genes assigned to this bin (7):
CALSI_Maker00003695, CALSI_Maker00021347, CALSI_Maker00021656, CALSI_Maker00025098, CALSI_Maker00034078, CALSI_Maker00042798, CALSI_Maker00050290

MapMan bin: Lipid metabolism > lipid degradation > phospholipase activities > phospholipase A2 activities > phospholipase A2 (pPLA2-III)
Identifier: 5.7.2.2.4
Parent bin: Lipid metabolism > lipid degradation > phospholipase activities > phospholipase A2 activities
